Pathway: alpha-Linolenic acid metabolism - Chryseotalea sp. WA131a
KEGG pathway chrw00592
Organism: Chryseotalea sp. WA131a (Prokaryotes > Bacteria > Bacteroidota > Chryseotalea)
Projected from a reference pathway through KEGG orthologs, so not all of it need apply to this organism.
Only part of this genome's gene assignments is listed here.
Class: Metabolism > Lipid metabolism

## Reactions
OPC8-CoA => trans-2-Enoyl-OPC8-CoA. OPC8-CoA + FAD <=> trans-2-Enoyl-OPC8-CoA + FADH2 (R07888, EC 1.3.3.6). Catalysed by acyl-CoA oxidase: KA713_11610.
OPC6-CoA => trans-2-Enoyl-OPC6-CoA. OPC6-CoA + FAD <=> trans-2-Enoyl-OPC6-CoA + FADH2 (R07892, EC 1.3.3.6). Catalysed by acyl-CoA oxidase: KA713_11610.
OPC4-CoA => trans-2-Enoyl-OPC4-CoA. OPC4-CoA + FAD <=> trans-2-Enoyl-OPC4-CoA + FADH2 (R07896, EC 1.3.3.6). Catalysed by acyl-CoA oxidase: KA713_11610.
